Organism: Rattus norvegicus (translated from human by orthology)

Regulation collected from pathway and interaction resources:
A0A0G2JSI8 regulates transcription of [this gene product] [HTRIdb; PMID 20610535]
A6K6Z2 induces transcription of [this gene product] [TFactS; PMID 18239069]
Binding partners, no direction known: A6J690 [HPRD, Lit-BM-17, SPIKE; PMID 16713569, 16169070]; Pcsk2 [HPRD, SPIKE; PMID 11439082, 7722516, 16713569]

Target: A6HP67
Identifier: A6HP67